Glycolysis in Enterococcus columbae DSM 7374 = ATCC 51263

Class: Carbohydrate degradation. Proteins placed by automatic annotation (unreviewed entries).

Sub-pathway: D-glyceraldehyde 3-phosphate and glycerone phosphate from D-glucose
Step 2 of 4: glucose-6-phosphate isomerase (EC 5.3.1.9). Genes: pgi (I568_01648, S1NJW2)
  alpha-D-glucose 6-phosphate = beta-D-fructose 6-phosphate [RHEA:11816]
Step 3 of 4: 6-phosphofructokinase (EC 2.7.1.11). Genes: pfkA (I568_01635, S1NI40)
  beta-D-fructose 6-phosphate + ATP = beta-D-fructose 1,6-bisphosphate + ADP + H(+) [RHEA:16109]

Sub-pathway: D-glyceraldehyde 3-phosphate from glycerone phosphate
Step 1 of 1: triose-phosphate isomerase (EC 5.3.1.1). Genes: tpiA (I568_00733, S0KJR3)
  D-glyceraldehyde 3-phosphate = dihydroxyacetone phosphate [RHEA:18585]

Sub-pathway: pyruvate from D-glyceraldehyde 3-phosphate
Step 2 of 5: phosphoglycerate kinase (EC 2.7.2.3). Genes: pgk (I568_00732, S1NTM5)
  (2R)-3-phosphoglycerate + ATP = (2R)-3-phospho-glyceroyl phosphate + ADP [RHEA:14801]
Step 3 of 5: phosphoglycerate mutase (2,3-diphosphoglycerate-dependent) (EC 5.4.2.11); phosphoglycerate mutase (2,3-diphosphoglycerate-independent) (EC 5.4.2.12). Genes: gpmA (I568_00156, S0K040)
  (2R)-2-phosphoglycerate = (2R)-3-phosphoglycerate [RHEA:15901]
Step 4 of 5: phosphopyruvate hydratase (EC 4.2.1.11). Genes: eno (I568_00734, S0KXZ5)
  (2R)-2-phosphoglycerate = phosphoenolpyruvate + H2O [RHEA:10164]
Step 5 of 5: pyruvate kinase (EC 2.7.1.40). Genes: I568_01634 (S0KRR4)
  pyruvate + ATP = phosphoenolpyruvate + ADP + H(+) [RHEA:18157]
